Organism: Solitalea koreensis. Proteins placed by automatic annotation (unreviewed entries).

Sub-pathway: GDP-L-fucose from GDP-alpha-D-mannose
Step 2 of 2: GDP-L-fucose synthase (EC 1.1.1.271). Genes: fcl (SAMN06265350_10324, A0A521C023)
  GDP-beta-L-fucose + NADP(+) = GDP-4-dehydro-alpha-D-rhamnose + NADPH + H(+) [RHEA:18885]

Pathway: GDP-L-fucose biosynthesis via de novo pathway (nucleotide-sugar biosynthesis) in Solitalea koreensis.
